ZNF10
Organism: Homo sapiens
Evidence: text mining, prediction, high-throughput screens or automatic expansion of pathway diagrams; not curated as such by hand
Identifier: P21506
Protein name: Zinc finger protein 10

Text-mined or predicted regulation:
- Transcription factors without a cited paper, each regulates transcription of ZNF10: EGR1, ETS1, FOS, TFAP2C [PAZAR, DoRothEA confidence D]; SETDB1 [ENCODE-proximal]; ZNF274 [ReMap, DoRothEA confidence D]